L-methionine biosynthesis via de novo pathway in Romboutsia ilealis

Class: Amino-acid biosynthesis. Proteins placed by automatic annotation (unreviewed entries).

Sub-pathway: L-homoserine from L-aspartate
Step 1 of 3: aspartate kinase (EC 2.7.2.4). Genes: CRIB_80 (A0A1V1HY59)
  L-aspartate + ATP = 4-phospho-L-aspartate + ADP [RHEA:23776]
Step 2 of 3: aspartate-semialdehyde dehydrogenase (EC 1.2.1.11). Genes: asd (CRIB_81, A0A1V1HY03)
  L-aspartate 4-semialdehyde + phosphate + NADP(+) = 4-phospho-L-aspartate + NADPH + H(+) [RHEA:24284]

Sub-pathway: L-methionine from L-homocysteine (MetH route)
Step 1 of 1: methionine synthase (EC 2.1.1.13). Genes: CRIB_2384 (A0A1V1I456)
  (6S)-5-methyl-5,6,7,8-tetrahydrofolate + L-homocysteine = (6S)-5,6,7,8-tetrahydrofolate + L-methionine [RHEA:11172]
